1-deoxy-D-xylulose 5-phosphate biosynthesis in Actinopolyspora biskrensis

Class: Metabolic intermediate biosynthesis. Proteins placed by automatic annotation (unreviewed entries).

Sub-pathway: 1-deoxy-D-xylulose 5-phosphate from D-glyceraldehyde 3-phosphate and pyruvate
Step 1 of 1: 1-deoxy-D-xylulose-5-phosphate synthase (EC 2.2.1.7). Genes: dxs (FHR84_000118, A0A852YND5), dxs (FHR84_000830, A0A852Z1J6)
  D-glyceraldehyde 3-phosphate + pyruvate + H(+) = 1-deoxy-D-xylulose 5-phosphate + CO2 [RHEA:12605]
